A KEGG organism pathway
Organism: Actinosynnema mirum (Prokaryotes > Bacteria > Actinomycetota > Actinosynnema)
Derived from the reference map by orthology, which does not show that the pathway is active here.

[Reaction sequence 1]
1) UDP => dUDP. dUDP + Thioredoxin disulfide + H2O <=> Thioredoxin + UDP (R02018, EC 1.17.4.1). Catalysed by ribonucleoside-diphosphate reductase alpha chain: Amir_1431, Amir_3157; ribonucleoside-diphosphate reductase beta chain: Amir_3158, Amir_4450.
2) dUDP <=> dUTP. ATP + dUDP <=> ADP + dUTP (R02331, EC 2.7.4.6). Catalysed by nucleoside-diphosphate kinase: Amir_1172.
3) dUTP => dUMP. dUTP + H2O <=> dUMP + Diphosphate (R02100, EC 3.6.1.23). Catalysed by dUTP diphosphatase: Amir_1515.
4) dUMP => dTMP. 5,10-Methylenetetrahydrofolate + dUMP + NADPH + H+ <=> Tetrahydrofolate + dTMP + NADP+ (R06613, EC 2.1.1.148). Catalysed by thymidylate synthase (FAD): Amir_5811.
5) dTMP => dTDP. ATP + dTMP <=> ADP + dTDP (R02094, EC 2.7.4.9). Catalysed by dTMP kinase: Amir_0293, Amir_6311.
6) dTDP <=> dTTP. ATP + dTDP <=> ADP + dTTP (R02093, EC 2.7.4.6). Catalysed by nucleoside-diphosphate kinase: Amir_1172.

[Reaction sequence 2]
1) UMP <=> UDP. ATP + UMP <=> ADP + UDP (R00158, EC 2.7.4.22). Catalysed by uridylate kinase: Amir_5909.
2) UDP <=> UTP. ATP + UDP <=> ADP + UTP (R00156, EC 2.7.4.6). Catalysed by nucleoside-diphosphate kinase: Amir_1172.
3) UTP => CTP. ATP + UTP + Ammonia <=> ADP + Orthophosphate + CTP (R00571, EC 6.3.4.2). Catalysed by CTP synthase: Amir_5435. Alternatively: ATP + UTP + L-Glutamine + H2O <=> ADP + Orthophosphate + CTP + L-Glutamate (R00573, EC 6.3.4.2). Catalysed by CTP synthase: Amir_5435.
4) CTP <=> CDP. ATP + CDP <=> ADP + CTP (R00570, EC 2.7.4.6). Catalysed by nucleoside-diphosphate kinase: Amir_1172.

[Reaction sequence 3]
1) ADP => dADP. dADP + Thioredoxin disulfide + H2O <=> Thioredoxin + ADP (R02017, EC 1.17.4.1). Catalysed by ribonucleoside-diphosphate reductase alpha chain: Amir_1431, Amir_3157; ribonucleoside-diphosphate reductase beta chain: Amir_3158, Amir_4450.
2) dADP => dATP. ATP + dADP <=> ADP + dATP (R01137, EC 2.7.4.6). Catalysed by nucleoside-diphosphate kinase: Amir_1172.
3) New starting compound: GDP => dGDP. dGDP + Thioredoxin disulfide + H2O <=> GDP + Thioredoxin (R02019, EC 1.17.4.1). Catalysed by ribonucleoside-diphosphate reductase alpha chain: Amir_1431, Amir_3157; ribonucleoside-diphosphate reductase beta chain: Amir_3158, Amir_4450.
4) dGDP => dGTP. ATP + dGDP <=> ADP + dGTP (R01857, EC 2.7.4.6). Catalysed by nucleoside-diphosphate kinase: Amir_1172.
5) New starting compound: CDP => dCDP. dCDP + Thioredoxin disulfide + H2O <=> Thioredoxin + CDP (R02024, EC 1.17.4.1). Catalysed by ribonucleoside-diphosphate reductase alpha chain: Amir_1431, Amir_3157; ribonucleoside-diphosphate reductase beta chain: Amir_3158, Amir_4450.
6) dCDP <=> dCTP. ATP + dCDP <=> ADP + dCTP (R02326, EC 2.7.4.6). Catalysed by nucleoside-diphosphate kinase: Amir_1172.
7) New starting compound: UDP => dUDP. Reaction R02018 (Amir_1431, Amir_3157, Amir_3158, Amir_4450), as in step 1 of reaction sequence 1.
8) dUDP <=> dUTP. Reaction R02331 (Amir_1172), as in step 2 of reaction sequence 1.

[Reaction sequence 4]
1) L-Glutamine => Carbamoyl phosphate. 2 ATP + L-Glutamine + HCO3- + H2O <=> 2 ADP + Orthophosphate + L-Glutamate + Carbamoyl phosphate (R00575, EC 6.3.5.5). Catalysed by carbamoyl-phosphate synthase large subunit: Amir_5241; carbamoyl-phosphate synthase small subunit: Amir_5242.
2) Carbamoyl phosphate => N-Carbamoyl-L-aspartate. Carbamoyl phosphate + L-Aspartate <=> Orthophosphate + N-Carbamoyl-L-aspartate (R01397, EC 2.1.3.2). Catalysed by aspartate carbamoyltransferase catalytic subunit: Amir_5245.
3) N-Carbamoyl-L-aspartate <=> (S)-Dihydroorotate. (S)-Dihydroorotate + H2O <=> N-Carbamoyl-L-aspartate (R01993, EC 3.5.2.3). Catalysed by dihydroorotase: Amir_4891, Amir_5244.
4) (S)-Dihydroorotate <=> Orotate. (S)-Dihydroorotate + Quinone <=> Orotate + Hydroquinone (R01868, EC 1.3.5.2). Catalysed by dihydroorotate dehydrogenase: Amir_5791.
5) Orotate + 5-Phospho-alpha-D-ribose 1-diphosphate <=> Orotidine 5'-phosphate. Orotidine 5'-phosphate + Diphosphate <=> Orotate + 5-Phospho-alpha-D-ribose 1-diphosphate (R01870, EC 2.4.2.10). Catalysed by orotate phosphoribosyltransferase: Amir_6936.
6) Orotidine 5'-phosphate => UMP. Orotidine 5'-phosphate <=> UMP + CO2 (R00965, EC 4.1.1.23). Catalysed by orotidine-5'-phosphate decarboxylase: Amir_5240.

[Reaction sequence 5 (genes listed for only part of it)]
1) Uracil <=> 5,6-Dihydrouracil. Reaction R00978 or R00977. No gene is listed for this step.
2) 5,6-Dihydrouracil <=> 3-Ureidopropionate. 5,6-Dihydrouracil + H2O <=> 3-Ureidopropionate (R02269, EC 3.5.2.2). Catalysed by dihydropyrimidinase: Amir_2099.
3) 3-Ureidopropionate => beta-Alanine. 3-Ureidopropionate + H2O <=> beta-Alanine + CO2 + Ammonia (R00905, EC 3.5.1.6). Catalysed by beta-ureidopropionase: Amir_2100; beta-ureidopropionase / N-carbamoyl-L-amino-acid hydrolase: Amir_6264.
4) New starting compound: Thymine <=> (R)-5,6-Dihydrothymine. Reaction R01415 or R11026. No gene is listed for this step.
5) (R)-5,6-Dihydrothymine <=> (R)-3-Ureidoisobutyrate. (R)-5,6-Dihydrothymine + H2O <=> (R)-3-Ureidoisobutyrate (R03055, EC 3.5.2.2). Catalysed by dihydropyrimidinase: Amir_2099.
6) (R)-3-Ureidoisobutyrate => (R)-3-Amino-2-methylpropanoate. (R)-3-Ureidoisobutyrate + H2O <=> (R)-3-Amino-2-methylpropanoate + CO2 + Ammonia (R04666, EC 3.5.1.6). Catalysed by beta-ureidopropionase: Amir_2100; beta-ureidopropionase / N-carbamoyl-L-amino-acid hydrolase: Amir_6264.

[Further reactions]
Uracil => (Z)-3-Ureidoacrylate peracid. Uracil + Reduced FMN + Oxygen <=> (Z)-3-Ureidoacrylate peracid + FMN (R09936, EC 1.14.99.46). Catalysed by pyrimidine oxygenase: Amir_2625.
3-Oxopropanoate => 3-Hydroxypropanoate. 3-Hydroxypropanoate + NADP+ <=> 3-Oxopropanoate + NADPH + H+ (R09289, EC 1.1.1.-). Catalysed by 3-hydroxypropanoate dehydrogenase: Amir_5658.
Uracil => UMP. UMP + Diphosphate <=> Uracil + 5-Phospho-alpha-D-ribose 1-diphosphate (R00966, EC 2.4.2.9). Catalysed by uracil phosphoribosyltransferase: Amir_6429; pyrimidine operon attenuation protein / uracil phosphoribosyltransferase: Amir_5246.
UMP => Uridine. UMP + H2O <=> Uridine + Orthophosphate (R00963, EC 3.1.3.5). Catalysed by 5'-nucleotidase: Amir_0143; 5'-nucleotidase: Amir_0473; 5'/3'-nucleotidase: Amir_4943.
Uridine => UMP. ATP + Uridine <=> ADP + UMP (R00964, EC 2.7.1.48). Catalysed by uridine kinase: Amir_5273.
Uracil <=> Pseudouridine 5'-phosphate. Uracil + D-Ribose 5-phosphate <=> Pseudouridine 5'-phosphate + H2O (R01055, EC 4.2.1.70). Catalysed by pseudouridylate synthase: Amir_1499.
Uridine => UMP. UTP + Uridine <=> UDP + UMP (R00967). Catalysed by uridine kinase: Amir_5273.
Uridine => UMP. GTP + Uridine <=> GDP + UMP (R00968, EC 2.7.1.48). Catalysed by uridine kinase: Amir_5273.
Uridine => UMP. ITP + Uridine <=> IDP + UMP (R00970). Catalysed by uridine kinase: Amir_5273.
Uridine <=> Uracil. Uridine + Orthophosphate <=> Uracil + alpha-D-Ribose 1-phosphate (R01876, EC 2.4.2.3). Catalysed by uridine phosphorylase: Amir_4885.
Uridine => UMP. dGTP + Uridine <=> dGDP + UMP (R01880). Catalysed by uridine kinase: Amir_5273.
Uridine => UMP. dTTP + Uridine <=> dTDP + UMP (R02097). Catalysed by uridine kinase: Amir_5273.
Uridine => UMP. dCTP + Uridine <=> dCDP + UMP (R02327). Catalysed by uridine kinase: Amir_5273.
Uridine => UMP. dUTP + Uridine <=> dUDP + UMP (R02332). Catalysed by uridine kinase: Amir_5273.
dUMP => dUDP. ATP + dUMP <=> ADP + dUDP (R02098, EC 2.7.4.9). Catalysed by dTMP kinase: Amir_0293, Amir_6311.
dUMP => Deoxyuridine. dUMP + H2O <=> Deoxyuridine + Orthophosphate (R02102, EC 3.1.3.5). Catalysed by 5'-nucleotidase: Amir_0143; 5'-nucleotidase: Amir_0473; 5'/3'-nucleotidase: Amir_4943.
Deoxyuridine => dUMP. ATP + Deoxyuridine <=> ADP + dUMP (R02099, EC 2.7.1.21). Catalysed by thymidine kinase: Amir_3408.
Deoxyuridine <=> Uracil. Deoxyuridine + Orthophosphate <=> Uracil + 2-Deoxy-D-ribose 1-phosphate (R02484, EC 2.4.2.3, 2.4.2.4). Catalysed by uridine phosphorylase: Amir_4885; thymidine phosphorylase: Amir_4730, Amir_6449.
dTMP => Thymidine. dTMP + H2O <=> Thymidine + Orthophosphate (R01569, EC 3.1.3.5). Catalysed by 5'-nucleotidase: Amir_0143; 5'-nucleotidase: Amir_0473; 5'/3'-nucleotidase: Amir_4943.
Thymidine => dTMP. ATP + Thymidine <=> ADP + dTMP (R01567, EC 2.7.1.21). Catalysed by thymidine kinase: Amir_3408.
Thymidine <=> Thymine + 2-Deoxy-D-ribose 1-phosphate. Thymidine + Orthophosphate <=> Thymine + 2-Deoxy-D-ribose 1-phosphate (R01570, EC 2.4.2.4). Catalysed by thymidine phosphorylase: Amir_4730, Amir_6449.
dTTP => dTMP. dTTP + H2O <=> dTMP + Diphosphate (R11323, EC 3.6.1.-). Catalysed by nucleoside triphosphate pyrophosphatase: Amir_6393.
UTP => UMP. UTP + H2O <=> UMP + Diphosphate (R00662, EC 3.6.1.-). Catalysed by nucleoside triphosphate pyrophosphatase: Amir_6393.
CTP => CMP. CTP + H2O <=> CMP + Diphosphate (R00515, EC 3.6.1.-). Catalysed by nucleoside triphosphate pyrophosphatase: Amir_6393.
Cytosine => Uracil. Cytosine + H2O <=> Uracil + Ammonia (R00974, EC 3.5.4.1). Catalysed by cytosine/creatinine deaminase: Amir_5409.
Cytidine => CMP. ATP + Cytidine <=> ADP + CMP (R00513, EC 2.7.1.48). Catalysed by uridine kinase: Amir_5273.
CMP => Cytidine. CMP + H2O <=> Cytidine + Orthophosphate (R00511, EC 3.1.3.5). Catalysed by 5'-nucleotidase: Amir_0143; 5'-nucleotidase: Amir_0473; 5'/3'-nucleotidase: Amir_4943.
Cytidine => CMP. UTP + Cytidine <=> UDP + CMP (R00516). Catalysed by uridine kinase: Amir_5273.
CMP <=> CDP. ATP + CMP <=> ADP + CDP (R00512, EC 2.7.4.25). Catalysed by CMP/dCMP kinase: Amir_1614.
dCMP => Deoxycytidine. dCMP + H2O <=> Deoxycytidine + Orthophosphate (R01664, EC 3.1.3.5). Catalysed by 5'-nucleotidase: Amir_0143; 5'-nucleotidase: Amir_0473; 5'/3'-nucleotidase: Amir_4943.
dCMP <=> dCDP. ATP + dCMP <=> ADP + dCDP (R01665, EC 2.7.4.25). Catalysed by CMP/dCMP kinase: Amir_1614.
2'-Deoxy-5-hydroxymethylcytidine-5'-diphosphate => 2'-Deoxy-5-hydroxymethylcytidine-5'-triphosphate. 2'-Deoxy-5-hydroxymethylcytidine-5'-diphosphate + ATP <=> 2'-Deoxy-5-hydroxymethylcytidine-5'-triphosphate + ADP (R00139, EC 2.7.4.6). Catalysed by nucleoside-diphosphate kinase: Amir_1172.
Deoxycytidine => Deoxyuridine. Deoxycytidine + H2O <=> Deoxyuridine + Ammonia (R02485, EC 3.5.4.5). Catalysed by cytidine deaminase: Amir_6450.
dCTP => dUTP. dCTP + H2O <=> dUTP + Ammonia (R02325, EC 3.5.4.13). Catalysed by dCTP deaminase: Amir_6959.
Cytidine => CMP. GTP + Cytidine <=> GDP + CMP (R00517, EC 2.7.1.48). Catalysed by uridine kinase: Amir_5273.
Cytidine => CMP. dATP + Cytidine <=> dADP + CMP (R01548). Catalysed by uridine kinase: Amir_5273.
Cytidine => Uridine. Cytidine + H2O <=> Uridine + Ammonia (R01878, EC 3.5.4.5). Catalysed by cytidine deaminase: Amir_6450.
Cytidine => CMP. dGTP + Cytidine <=> dGDP + CMP (R02091). Catalysed by uridine kinase: Amir_5273.
Cytidine => CMP. dCTP + Cytidine <=> dCDP + CMP (R02371). Catalysed by uridine kinase: Amir_5273.
Cytidine => CMP. dUTP + Cytidine <=> dUDP + CMP (R02372). Catalysed by uridine kinase: Amir_5273.
5-Methylcytosine => Thymine. 5-Methylcytosine + H2O <=> Thymine + Ammonia (R01411, EC 3.5.4.1). Catalysed by cytosine/creatinine deaminase: Amir_5409.
3'-UMP => Uridine. 3'-UMP + H2O <=> Uridine + Orthophosphate (R01877, EC 3.1.3.6). Catalysed by 5'/3'-nucleotidase: Amir_4943.
3'-CMP => Cytidine. 3'-CMP + H2O <=> Cytidine + Orthophosphate (R02370, EC 3.1.3.6). Catalysed by 5'/3'-nucleotidase: Amir_4943.

[Compounds on the reference map, across all species]
UDP; DNA; RNA; CMP; CTP; L-Glutamine; UTP; Urea; beta-Alanine; UMP; Uracil; CDP; 5-Phospho-alpha-D-ribose 1-diphosphate; Carbamoyl phosphate; Thymine; Thymidine; 3-Oxopropanoate; dCMP; Orotate; Uridine; (S)-Dihydroorotate; dTDP; dTMP; dUMP; Cytosine; Malonate; 5,6-Dihydrouracil; N-Carbamoyl-L-aspartate; dCTP; dTTP; dUTP; Cytidine; Deoxyuridine; 2-Deoxy-D-ribose 1-phosphate; dCDP; Barbiturate; Deoxycytidine; 3',5'-Cyclic CMP; 3-Hydroxypropanoate; Orotidine 5'-phosphate; Pseudouridine 5'-phosphate; (R)-3-Amino-2-methylpropanoate; dUDP; 3'-UMP; Carbamate; Pseudouridine; Methylmalonate; 2',3'-Cyclic CMP; 2',3'-Cyclic UMP; 5-Methylcytosine; 3-Ureidopropionate; 5-Hydroxymethyldeoxycytidylate; 5-Methylbarbiturate; 3'-CMP; P1,P4-Bis(5'-uridyl) tetraphosphate; 2'-Deoxy-5-hydroxymethylcytidine-5'-diphosphate; 2'-Deoxy-5-hydroxymethylcytidine-5'-triphosphate; 3-Oxo-3-ureidopropanoate; (Z)-3-Ureidoacrylate peracid; (Z)-3-Peroxyaminoacrylate; Aminoacrylate; Ureidoacrylate; 3-Oxo-3-ureidoisobutyrate; (R)-5,6-Dihydrothymine; (R)-3-Ureidoisobutyrate; 3',5'-Cyclic UMP

The pathway described above: Pyrimidine metabolism - Actinosynnema mirum
KEGG pathway ami00240
Class: Metabolism > Nucleotide metabolism

[Modules complete in this genome]
Pyrimidine ribonucleotide biosynthesis, UMP => UDP/UTP,CDP/CTP (M00052)
Deoxyribonucleotide biosynthesis, ADP/GDP/CDP/UDP => dATP/dGTP/dCTP/dUTP (M00053)
Pyrimidine deoxyribonucleotide biosynthesis, UDP => dTTP (M00938)

[Related pathways]
Pentose phosphate pathway; Arginine biosynthesis; Alanine, aspartate and glutamate metabolism; Valine, leucine and isoleucine degradation; beta-Alanine metabolism
